Organism: Geosporobacter subterraneus DSM 17957. Proteins placed by automatic annotation (unreviewed entries).

Sub-pathway: N-formimidoyl-L-glutamate from L-histidine
Step 1 of 3: histidine ammonia-lyase (EC 4.3.1.3). Genes: hutH (SAMN02745975_02283, A0A1M6JZR4)
  L-histidine = trans-urocanate + NH4(+) [RHEA:21232]
Step 2 of 3: urocanate hydratase (EC 4.2.1.49). Genes: SAMN02745975_02819 (A0A1M6LZI6)
  4-imidazolone-5-propanoate = trans-urocanate + H2O [RHEA:13101]
Step 3 of 3: imidazolonepropionase (EC 3.5.2.7). Genes: hutI (SAMN02745975_02817, A0A1M6LZ11)
  4-imidazolone-5-propanoate + H2O = N-formimidoyl-L-glutamate [RHEA:23660]

Sub-pathway: L-glutamate from N-formimidoyl-L-glutamate (hydrolase route)
Step 1 of 1: formimidoylglutamase (EC 3.5.3.8). Genes: hutG (SAMN02745975_03690, A0A1M6PVK6)
  N-formimidoyl-L-glutamate + H2O = formamide + L-glutamate [RHEA:22492]

Not placed at a step:
Other members. Genes: SAMN02745975_02818 (A0A1M6LZ65)

Pathway: L-histidine degradation into L-glutamate (amino-acid degradation) in Geosporobacter subterraneus DSM 17957.
